A KEGG organism pathway
Organism: Chelonus insularis (Eukaryotes > Animals > Insects > Hymenoptera)
Genes are placed on KEGG's reference pathway by orthology. The organism may not use every step.

## Interactions and regulation (reference wiring, genes placed by orthology)
  Key: -> activation, -| inhibition, => induced expression, =| repressed expression, --- binding, -+- dissociation, ..> indirect effect, -/- lost interaction, ... state change.
  the complex of Abi + HSPC300 + Hem + Sra-1 -> Arpc5 group (Arpc5, Arpc4, Arpc3A, Arpc1, Arp3, Arp2, Arpc2)
  Arpc5 group -> Arp1 group (Arp1, 118068160 [ACTB_G1], 118068174 [ACTB_G1], 118068175 [ACTB_G1], 118069337 [ACTB_G1])
  wg group (wg, Wnt10, 118067860 [WNT4], 118063621 [WNT7], 118073281 [WNT11]) -> the complex of arr + fz2/fz
  the complex of arr + fz2/fz -> dsh
  dsh -| 118071814 [GSK3B]
  p120ctn -> Vav
  p120ctn -| Rho1
  Vav -> Cdc42; Mtl/Rac1/118074840 [RAC1]
  Rho1 -> Rok
  arm -> arm (indirect effect)
  arm -+- alpha-Cat
  arm -> nej
  118071814 [GSK3B] -| arm (phosphorylation)
  p120ctn -> RhoGAPp190
  RhoGAPp190 -| Rho1
  arm --- alpha-Cat
  alpha-Cat --- jub; Arp1 group; pyd/Vinc/Actn
  alpha-Cat -> the complex of kibra + Mer
  jub -> the complex of scalloped + yki (indirect effect)
  jub -| the complex of wts + mats
  the complex of wts + mats -| the complex of scalloped + yki (phosphorylation)
  pyd/Vinc/Actn --- Arp1 group
  kibra -> the complex of wts + mats
  Mer -> the complex of 118068020 [SAV1] + hpo
  the complex of 118068020 [SAV1] + hpo -> wts (phosphorylation)
  Tao -> lic (phosphorylation)
  lic -> 118068437 [P38] (phosphorylation)
  118068437 [P38] -> Tao
  Egfr -> Ras64B group (Ras64B, 118073390 [MRAS], 118064838 [KRAS], 118068229 [KRAS]) (indirect effect)
  Dsor1 -> rl (phosphorylation)
  the complex of Abi + HSPC300 + Hem + Sra-1 -> Arpc5 group
  Arp1 group -> Lcch3/Rdl/118065549 [GABRA] (indirect effect)
  118070589 [SHOC2] -> Ras64B group
  Cad99C --- the complex of Lhfpl/118073713 [LHFPL] + 118065919 [TMIE] + 118063936 [TMC] + Cib2
  Sans --- Myo61F group (Myo61F, Myo31DF, ck, 118065488 [MYO1], 118068429 [MYO7A])
  wg group -> the complex of arr + fz2/fz
  the complex of arr + fz2/fz -> arm (indirect effect)
  arm -> nej
  ds --- ft
  ft --- 118066488 [AMOTL]; 118067467 [RERE]
  stan --- the complex of stan + Vang
  kug --- 118067467 [RERE]; Abi group (Abi, Hem, Sra-1, HSPC300)
  118073281 [WNT11] -> the complex of stan + fz2/fz
  the complex of stan + fz2/fz -> dsh
  dsh -> DAAM
  dsh -> Mtl/Rac1/118074840 [RAC1] (indirect effect)
  DAAM -+- Rho1
  Rho1 -> bsk (indirect effect)
  Mtl/Rac1/118074840 [RAC1] -> bsk (indirect effect)

## Genes
  p120ctn (118068375): catenin delta-2 isoform X1 [K23491]
  Vav (118072540): protein vav [K05730]
  Cdc42 (118071912): cdc42 homolog [K04393]
  Mtl (118070549): ras-related C3 botulinum toxin substrate 1 [K04392]
  Rac1 (118073635): ras-related protein Rac1 [K04392]
  118074840: ras-like GTP-binding protein RhoL [K04392]
  Rho1 (118065155): ras-like GTP-binding protein Rho1 isoform X1 [K04513]
  Rok (118074513): rho-associated protein kinase 1 isoform X1 [K04514; EC 2.7.11.39]
  arm (118067920): armadillo segment polarity protein isoform X1 [K02105]
  118067860: protein Wnt-1-like [K00408]
  118063621: protein Wnt-2-like isoform X1 [K00572]
  Wnt10 (118063687): protein Wnt-10a-like [K01357]
  118073281: protein Wnt-11-like [K01384]
  wg (118063771): protein Wnt-1 isoform X1 [K03209]
  fz2 (118065901): frizzled-2-like [K02375]
  fz (118074056): frizzled-2 [K02432]
  arr (118065688): low-density lipoprotein receptor-related protein 6 [K03068]
  dsh (118073575): segment polarity protein dishevelled homolog DVL-3 isoform X1 [K02353]
  118071814: glycogen synthase kinase-3 beta isoform X1 [K03083; EC 2.7.11.26]
  nej (118069303): CREB-binding protein-like isoform X1 [K04498; EC 2.3.1.48]
  alpha-Cat (118065697): catenin alpha isoform X1 [K05691]
  kibra (118075124): protein kibra [K16685]
  Mer (118074788): merlin [K16684]
  mats (118065071): MOB kinase activator-like 1 [K06685]
  wts (118066416): serine/threonine-protein kinase Warts [K08791; EC 2.7.11.1]
  hpo (118067384): serine/threonine-protein kinase 3 isoform X1 [K04412]
  118068020: scaffold protein salvador [K16686]
  yki (118067385): transcriptional coactivator YAP1 [K16687]
  scalloped (118070508): transcriptional enhancer factor TEF-1 isoform X1 [K09448]
  jub (118069416): LIM domain-containing protein jub [K16682]
  118068160: actin, muscle-like [K05692]
  118068174: actin, muscle [K05692]
  118068175: actin, clone 205-like [K05692]
  Arp1 (118068711): actin-5C [K05692]
  118069337: actin, clone 403-like [K05692]
  pyd (118072859): tight junction protein ZO-1-like isoform X1 [K05701]
  Vinc (118069161): vinculin isoform X1 [K05700]
  Actn (118075030): alpha-actinin, sarcomeric isoform X1 [K05699]
  RhoGAPp190 (118070198): rho GTPase-activating protein 190 isoform X1 [K05732]
  Egfr (118065425): epidermal growth factor receptor isoform X1 [K04361; EC 2.7.10.1]
  Cad96Ca (118074934): tyrosine kinase receptor Cad96Ca [K04362; EC 2.7.10.1]
  118064838: ras-like protein 1 [K07827]
  118068229: ras-like protein 1 [K07827]
  118073390: ras-related protein M-Ras-like [K07831]
  Ras64B (118065834): ras-like protein 2 [K07830]
  Dsor1 (118066801): dual specificity mitogen-activated protein kinase kinase dSOR1 [K04368; EC 2.7.12.2]
  rl (118071412): mitogen-activated protein kinase 1 [K04371; EC 2.7.11.24]
  118070589: leucine-rich repeat protein soc-2 homolog [K19613]
  14-3-3zeta (118066498): 14-3-3 protein zeta isoform X1 [K16197]
  14-3-3epsilon (118070805): 14-3-3 protein epsilon [K06630]
  Hem (118069738): membrane-associated protein Hem [K05750]
  Abi (118072463): abl interactor 2 [K05751]
  Sra-1 (118074754): cytoplasmic FMR1-interacting protein [K05749]
  HSPC300 (118067526): probable protein BRICK1-B [K05752]
  Arp2 (118072617): actin-related protein 2 isoform X1 [K17260]
  Arp3 (118071764): actin-related protein 3 [K18584]
  Arpc1 (118069878): actin-related protein 2/3 complex subunit 1A-A [K05757]
  Arpc2 (118065918): probable actin-related protein 2/3 complex subunit 2 [K05758]
  Arpc3A (118072519): actin-related protein 2/3 complex subunit 3-like [K05756]
  Arpc4 (118068522): actin-related protein 2/3 complex subunit 4 [K05755]
  Arpc5 (118074110): actin-related protein 2/3 complex subunit 5-A [K05754]
  CkIalpha (118068765): casein kinase I-like isoform X1 [K08957; EC 2.7.11.1]
  kuz (118065975): disintegrin and metalloproteinase domain-containing protein 10 isoform X1 [K06704; EC 3.4.24.81]
  118067286: disintegrin and metalloproteinase domain-containing protein 10-like isoform X1 [K06704; EC 3.4.24.81]
  118072453: disintegrin and metalloproteinase domain-containing protein 10-like [K06704; EC 3.4.24.81]
  Psn (118066623): presenilin-1 [K04505; EC 3.4.23.-]
  pen-2 (118068655): gamma-secretase subunit pen-2 [K06170]
  aph-1 (118073184): gamma-secretase subunit Aph-1 [K06172]
  118065979: serine/threonine-protein phosphatase PP1-beta catalytic subunit isoform X1 [K06269; EC 3.1.3.16]
  118075127: serine/threonine-protein phosphatase alpha-2 isoform [K06269; EC 3.1.3.16]
  dnt (118064367): tyrosine-protein kinase Dnt [K05128; EC 2.7.10.1]
  Drl-2 (118064383): tyrosine-protein kinase Dnt [K05128; EC 2.7.10.1]
  Tao (118067307): serine/threonine-protein kinase Tao [K04429; EC 2.7.11.1]
  lic (118072618): dual specificity mitogen-activated protein kinase kinase 3 [K04432; EC 2.7.12.2]
  118068437: mitogen-activated protein kinase p38b-like isoform X1 [K04441; EC 2.7.11.24]
  118065549: gamma-aminobutyric acid receptor alpha-like isoform X1 [K05175]
  Lcch3 (118065548): gamma-aminobutyric acid receptor subunit beta-like [K05181]
  Rdl (118066697): gamma-aminobutyric acid receptor subunit beta isoform X1 [K05181]
  Cad99C (118067833): cadherin-99C [K16500]
  Sans (118072555): Usher syndrome type-1G protein homolog [K21878]
  118068429: myosin-VIIa-like [K10359]
  ck (118072378): myosin-VIIa [K10359]
  118065488: unconventional myosin-Ie-like [K10356]
  Myo61F (118068689): unconventional myosin IC isoform X1 [K10356]
  Myo31DF (118071302): unconventional myosin ID isoform X1 [K10356]
  Lhfpl (118063750): LHFPL tetraspan subfamily member 3 protein [K23893]
  118073713: LHFPL tetraspan subfamily member 2 protein [K23893]
  118065919: transmembrane inner ear expressed protein isoform X1 [K23907]
  118063936: transmembrane channel-like protein 7 [K21988]
  Cib2 (118064756): calcium and integrin-binding family member 3 [K23837]
  ds (118070895): protein dachsous [K16507]
  ft (118071594): cadherin-related tumor suppressor [K16669]
  118066488: uncharacterized protein LOC118066488 isoform X1 [K06104]
  118067467: arginine-glutamic acid dipeptide repeats protein isoform X1 [K05628]
  kug (118070697): fat-like cadherin-related tumor suppressor homolog isoform X1 [K16506]
  stan (118070291): protocadherin-like wing polarity protein stan isoform X1 [K04600]
  Vang (118064924): vang-like protein 1 [K04510]
  DAAM (118069112): disheveled-associated activator of morphogenesis 1 isoform X1 [K04512]
  bsk (118070617): stress-activated protein kinase JNK [K04440; EC 2.7.11.24]

The pathway described above: Cadherin signaling - Chelonus insularis
KEGG pathway cins04519
